# RNA processing > RNA 3'-end processing > mRNA polyadenylation > Cleavage Factor II (CF-IIm) complex > component Clp1

Organism: Phyllostachys edulis
Source: MapMan bin assignment (PLAZA 5.0)

Genes assigned to this bin (1):
- PH02Gene44207

Identifier: 16.3.1.5.1
Parent bin: RNA processing > RNA 3'-end processing > mRNA polyadenylation > Cleavage Factor II (CF-IIm) complex
